Nucleotide Salvage Pathway in Anaeromyxobacter dehalogenans 2CP 1
Subsystem of EMBL GEMs Anaeromyxobacter dehalogenans 2CP 1, a genome-scale metabolic model of Anaeromyxobacter dehalogenans 2CP 1. It holds 94 reactions and 54 genes.
The model file names no subsystems; reactions are grouped by the subsystem or pathway that their identifiers have in BiGG, VMH, KEGG or MetaCyc, so a group may be only a fragment of its pathway.

1. 2',3'-cyclic-nucleotide phosphodiesterase (UMP) (periplasm) (23PDE2pp), EC 3.1.4.16
   2',3'-Cyclic UMP + H2O -> 3'-UMP + H+  (periplasm)
   Genes: WP_012632672.1

2. 3'-nucleotidase (UMP) (periplasm) (3NTD2pp), EC 3.1.3.6
   3'-UMP + H2O -> Phosphate + Uridine  (periplasm)
   Genes: WP_012632672.1

3. 2',3'-cyclic-nucleotide phosphodiesterase (CMP) (periplasm) (23PDE4pp), EC 3.1.4.16
   2',3'-Cyclic CMP + H2O -> 3'-cmp + H+  (periplasm)
   Genes: WP_012632672.1

4. 3'-nucleotidase (CMP) (periplasm) (3NTD4pp), EC 3.1.3.6
   3'-cmp + H2O -> Cytidine + Phosphate  (periplasm)
   Genes: WP_012632672.1

5. 2',3'-cyclic-nucleotide phosphodiesterase (AMP) (periplasm) (23PDE7pp), EC 3.1.4.16
   2',3'-Cyclic AMP + H2O -> 3'-AMP + H+  (periplasm)
   Genes: WP_012632672.1

6. 3'-nucleotidase (AMP) (periplasm) (3NTD7pp), EC 3.1.3.6
   3'-AMP + H2O -> Adenosine + Phosphate  (periplasm)
   Genes: WP_012632672.1

7. 2',3'-cyclic-nucleotide phosphodiesterase (GMP) (periplasm) (23PDE9pp), EC 3.1.4.16
   2',3'-Cyclic GMP + H2O -> 3'-GMP + H+  (periplasm)
   Genes: WP_012632672.1

8. 3'-nucleotidase (GMP) (periplasm) (3NTD9pp), EC 3.1.3.6
   3'-GMP + H2O -> Guanosine + Phosphate  (periplasm)
   Genes: WP_012632672.1

9. Adenylate kinase (ADK1), EC 2.7.4.3
   AMP + ATP <-> 2 ADP  (cytosol)
   Genes: WP_012633252.1

10. Adentylate kinase (ITP) (ADK4)
   AMP + ITP <-> ADP + IDP  (cytosol)

11. Adenylate cyclase (ADNCYC), EC 4.6.1.1
   ATP -> CAMP + Diphosphate  (cytosol)
   Genes: WP_012633306.1

12. 3',5'-cyclic-nucleotide phosphodiesterase (PDE1), EC 3.1.4.53
   CAMP + H2O -> AMP + H+  (cytosol)
   Genes: WP_012631734.1 or WP_012633411.1

13. Cytosine deaminase (CSND), EC 3.5.4.1
   Cytosine + H+ + H2O -> Ammonium + Uracil  (cytosol)
   Genes: WP_015934858.1

14. Deoxyuridine phosphorylase (DURIPP), EC 2.4.2.4
   Deoxyuridine + Phosphate <-> 2-Deoxy-D-ribose 1-phosphate + Uracil  (cytosol)
   Genes: WP_012632048.1 or WP_012632049.1

15. Purine-nucleoside phosphorylase (Deoxyadenosine) (PUNP2), EC 2.4.2.1
   Deoxyadenosine + Phosphate <-> 2-Deoxy-D-ribose 1-phosphate + Adenine  (cytosol)
   Genes: WP_012632049.1

16. Purine-nucleoside phosphorylase (Deoxyguanosine) (PUNP4), EC 2.4.2.4
   Deoxyguanosine + Phosphate <-> 2-Deoxy-D-ribose 1-phosphate + Guanine  (cytosol)
   Genes: WP_012632049.1

17. Purine-nucleoside phosphorylase (Deoxyinosine) (PUNP6), EC 2.4.2.4
   Deoxyinosine + Phosphate <-> 2-Deoxy-D-ribose 1-phosphate + Hypoxanthine  (cytosol)
   Genes: WP_012632049.1

18. Thymidine phosphorylase (TMDPP), EC 2.4.2.4
   Phosphate + Thymidine <-> 2-Deoxy-D-ribose 1-phosphate + Thymine  (cytosol)
   Genes: WP_012632048.1

19. Hypoxanthine dehydrogenase (HXAND), EC 1.17.1.4
   H2O + Hypoxanthine + NAD+ -> H+ + NADH + Xanthine  (cytosol)
   Genes: WP_012631743.1 or WP_015934442.1 or WP_015934443.1 or WP_015934444.1

20. Purine-nucleoside phosphorylase (Xanthosine) (PUNP7), EC 2.4.2.1
   Phosphate + Xanthosine <-> Alpha-D-Ribose 1-phosphate + Xanthine  (cytosol)
   Genes: WP_012632049.1

21. Purine-nucleoside phosphorylase (Adenosine) (PUNP1), EC 2.4.2.1
   Adenosine + Phosphate <-> Adenine + Alpha-D-Ribose 1-phosphate  (cytosol)
   Genes: WP_012632049.1

22. Adenine phosphoribosyltransferase (ADPT), EC 2.4.2.8
   Adenine + 5-Phospho-alpha-D-ribose 1-diphosphate -> AMP + Diphosphate  (cytosol)
   Genes: WP_012524861.1

23. Purine-nucleoside phosphorylase (Guanosine) (PUNP3), EC 2.4.2.15
   Guanosine + Phosphate <-> Guanine + Alpha-D-Ribose 1-phosphate  (cytosol)
   Genes: WP_012632049.1

24. Guanine phosphoribosyltransferase (GUAPRT), EC 2.4.2.8
   Guanine + 5-Phospho-alpha-D-ribose 1-diphosphate -> GMP + Diphosphate  (cytosol)
   Genes: WP_012524213.1 or WP_012631859.1 or WP_012632410.1

25. Guanylate kinase (GMP:ATP) (GK1), EC 2.7.4.8
   ATP + GMP <-> ADP + GDP  (cytosol)
   Genes: WP_012633883.1

26. Purine-nucleoside phosphorylase (Inosine) (PUNP5), EC 2.4.2.15
   Inosine + Phosphate <-> Hypoxanthine + Alpha-D-Ribose 1-phosphate  (cytosol)
   Genes: WP_012632049.1

27. Hypoxanthine phosphoribosyltransferase (Hypoxanthine) (HXPRT), EC 2.4.2.8
   Hypoxanthine + 5-Phospho-alpha-D-ribose 1-diphosphate -> IMP + Diphosphate  (cytosol)
   Genes: WP_012524213.1 or WP_012631859.1 or WP_012632410.1

28. 5'-nucleotidase (IMP) (NTD11), EC 3.1.3.5
   H2O + IMP -> Inosine + Phosphate  (cytosol)
   Genes: WP_041450493.1

29. Pyrimidine-nucleoside phosphorylase (uracil) (PYNP2r), EC 2.4.2.3
   Phosphate + Uridine <-> Alpha-D-Ribose 1-phosphate + Uracil  (cytosol)
   Genes: WP_012632048.1

30. Uracil phosphoribosyltransferase (UPPRT), EC 2.4.2.9
   5-Phospho-alpha-D-ribose 1-diphosphate + Uracil -> Diphosphate + UMP  (cytosol)
   Genes: WP_012524212.1 or WP_012526269.1

31. 5'-nucleotidase (UMP) (NTD2), EC 3.1.3.5
   H2O + UMP -> Phosphate + Uridine  (cytosol)
   Genes: WP_041450493.1

32. Uridine kinase  ATPUridine (URIK1), EC 2.7.1.48
   ATP + Uridine -> ADP + H+ + UMP  (cytosol)
   Genes: WP_015934927.1

33. UMP kinase (UMPK), EC 2.7.4.4
   ATP + UMP <-> ADP + UDP  (cytosol)
   Genes: WP_012524368.1

34. Uridine kinase (GTP:Uridine) (URIK2), EC 2.7.1.48
   GTP + Uridine -> GDP + H+ + UMP  (cytosol)
   Genes: WP_015934927.1

35. Xanthine dehydrogenase (XAND), EC 1.17.1.4
   H2O + NAD+ + Xanthine -> H+ + NADH + Urate  (cytosol)
   Genes: WP_012631743.1 or WP_015934442.1 or WP_015934443.1 or WP_015934444.1

36. Xanthine phosphoribosyltransferase (XPPT), EC 2.4.2.8
   5-Phospho-alpha-D-ribose 1-diphosphate + Xanthine -> Diphosphate + Xanthosine 5'-phosphate  (cytosol)
   Genes: WP_012631859.1 or WP_012632410.1

37. 5'-nucleotidase (XMP) (NTD10), EC 3.1.3.5
   H2O + Xanthosine 5'-phosphate -> Phosphate + Xanthosine  (cytosol)
   Genes: WP_041450493.1

38. Cytidylate kinase (CMP) (CYTK1), EC 2.7.4.25
   ATP + CMP <-> ADP + CDP  (cytosol)
   Genes: WP_012633578.1

39. Nucleoside-diphosphate kinase (ATP:CDP) (NDPK3), EC 2.7.4.6
   ATP + CDP <-> ADP + CTP  (cytosol)
   Genes: WP_012633491.1

40. Nucleoside-triphosphatase (CTP) (NTP5), EC 3.6.1.5
   CTP + H2O -> CDP + H+ + Phosphate  (cytosol)
   Genes: WP_015934472.1

41. Ribonucleoside-diphosphate reductase (CDP) (RNDR3), EC 1.17.4.1
   CDP + Reduced thioredoxin -> DCDP + H2O + Oxidized thioredoxin  (cytosol)
   Genes: WP_012525412.1 or WP_012632756.1 or WP_012633500.1 or WP_015934764.1

42. Cytidylate kinase (dCMP) (CYTK2), EC 2.7.4.25
   ATP + DCMP <-> ADP + DCDP  (cytosol)
   Genes: WP_012633578.1

43. Nucleoside-diphosphate kinase (ATP:dCDP) (NDPK7), EC 2.7.4.6
   ATP + DCDP <-> ADP + DCTP  (cytosol)
   Genes: WP_012633491.1

44. Nucleoside triphosphate pyrophosphorylase (dctp) (NTPP3), EC 3.6.1.65
   DCTP + H2O -> DCMP + H+ + Diphosphate  (cytosol)
   Genes: WP_012633461.1 or WP_012633881.1 or WP_012633990.1

45. 5'-nucleotidase (dCMP) (NTD3), EC 3.1.3.89
   DCMP + H2O -> Deoxycytidine + Phosphate  (cytosol)
   Genes: WP_041450493.1

46. Deoxycytidine deaminase (DCYTD), EC 3.5.4.5
   Deoxycytidine + H+ + H2O -> Deoxyuridine + Ammonium  (cytosol)
   Genes: WP_012632051.1

47. Nucleoside triphosphate pyrophosphorylase (ctp) (NTPP4), EC 3.6.1.8
   CTP + H2O -> CMP + H+ + Diphosphate  (cytosol)
   Genes: WP_012633461.1 or WP_012633881.1 or WP_012633990.1

48. Diguanylate cyclase (DGUNC)
   2 GTP -> 2 Diphosphate + Cyclic diguanosine monophosphate  (cytosol)
   Genes: WP_012524532.1 or WP_012526802.1 or WP_012632189.1 or WP_012632846.1 or WP_012633527.1 or WP_012634206.1 or WP_015934731.1 or WP_015934932.1 or WP_015935186.1 or WP_015935188.1

49. GTP amine hydrolysis (spontaneous) (GTPHs)
   GTP + H+ + H2O -> Ammonium + XTP  (cytosol)
   Genes: none (spontaneous)

50. Nucleoside triphosphate pyrophosphorylase (xtp) (NTPP11), EC 3.6.1.66
   H2O + XTP -> H+ + Diphosphate + Xanthosine 5'-phosphate  (cytosol)
   Genes: WP_015934630.1

51. Guanylate cyclase (GUACYC), EC 4.6.1.2
   GTP -> 3',5'-Cyclic GMP + Diphosphate  (cytosol)
   Genes: WP_012633306.1

52. 3',5'-cyclic-nucleotide phosphodiesterase (PDE4), EC 3.1.4.35
   3',5'-Cyclic GMP + H2O -> GMP + H+  (cytosol)
   Genes: WP_012633411.1

53. Linear diguanylate phosphodiesterase (LDGUNPD)
   H2O + 5-Phosphoguanylyl(3->5)guanosine -> 2 GMP + H+  (cytosol)

54. Nucleoside-diphosphate kinase (ATP:GDP) (NDPK1), EC 2.7.4.6
   ATP + GDP <-> ADP + GTP  (cytosol)
   Genes: WP_012633491.1

55. Nucleoside-diphosphate kinase (ATP:UDP) (NDPK2), EC 2.7.4.6
   ATP + UDP <-> ADP + UTP  (cytosol)
   Genes: WP_012633491.1

56. Nucleoside triphosphate pyrophosphorylase (utp) (NTPP8), EC 3.6.1.8
   H2O + UTP -> H+ + Diphosphate + UMP  (cytosol)
   Genes: WP_012633990.1

57. Nicotinate-nucleotide adenylyltransferase (NNATr), EC 2.7.7.18
   ATP + H+ + Nicotinate D-ribonucleotide <-> Deamino-NAD+ + Diphosphate  (cytosol)
   Genes: WP_012632829.1

58. 5'-nucleotidase (CMP) (NTD4), EC 3.1.3.91
   CMP + H2O -> Cytidine + Phosphate  (cytosol)
   Genes: WP_041450493.1

59. Cytidine deaminase (CYTD), EC 3.5.4.5
   Cytidine + H+ + H2O -> Ammonium + Uridine  (cytosol)
   Genes: WP_012632051.1

60. Cytidine kinase (GTP) (CYTDK2), EC 2.7.1.48
   Cytidine + GTP -> CMP + GDP + H+  (cytosol)
   Genes: WP_015934927.1

61. 5'-nucleotidase (AMP) (NTD7), EC 3.1.3.5
   AMP + H2O -> Adenosine + Phosphate  (cytosol)
   Genes: WP_041450493.1

62. Adenosine deaminase (ADA), EC 3.5.4.4
   Adenosine + H+ + H2O -> Inosine + Ammonium  (cytosol)
   Genes: WP_012526622.1 or WP_012631563.1

63. Adenosine kinase (ADNK1), EC 2.7.1.74
   Adenosine + ATP -> ADP + AMP + H+  (cytosol)
   Genes: WP_012633488.1

64. Nucleoside-triphosphatase (ITP) (NTP10), EC 3.6.1.5
   H2O + ITP -> H+ + IDP + Phosphate  (cytosol)
   Genes: WP_015934472.1

65. Nucleoside-triphosphatase (GTP) (NTP3), EC 3.6.5.6
   GTP + H2O -> GDP + H+ + Phosphate  (cytosol)
   Genes: WP_015934472.1

66. Nucleoside triphosphate pyrophosphorylase (gtp) (NTPP2), EC 3.6.1.8
   GTP + H2O -> GMP + H+ + Diphosphate  (cytosol)
   Genes: WP_012633990.1

67. Nucleoside triphosphate pyrophosphorylase (atp) (NTPP6), EC 3.6.1.8
   ATP + H2O -> AMP + H+ + Diphosphate  (cytosol)
   Genes: WP_012633990.1

68. Ribonucleoside-diphosphate reductase (ADP) (RNDR1), EC 1.17.4.1
   ADP + Reduced thioredoxin -> DADP + H2O + Oxidized thioredoxin  (cytosol)
   Genes: WP_012525412.1 or WP_012632756.1 or WP_012633500.1 or WP_015934764.1

69. Deoxyadenylate kinase (DADK), EC 2.7.4.3
   ATP + DAMP <-> ADP + DADP  (cytosol)
   Genes: WP_012631717.1 or WP_012633252.1

70. Nucleoside-diphosphate kinase (ATP:dADP) (NDPK8), EC 2.7.4.6
   ATP + DADP <-> ADP + DATP  (cytosol)
   Genes: WP_012633491.1

71. DATP amine hydrolysis (spontaneous) (DATPHs)
   DATP + H+ + H2O -> DITP + Ammonium  (cytosol)
   Genes: none (spontaneous)

72. Nucleoside triphosphate pyrophosphorylase (ditp) (NTPP10), EC 3.6.1.66
   DITP + H2O -> DIMP + H+ + Diphosphate  (cytosol)
   Genes: WP_015934630.1

73. 5'-nucleotidase (dIMP) (NTD12)
   DIMP + H2O -> Deoxyinosine + Phosphate  (cytosol)

74. Nucleoside triphosphate pyrophosphorylase (datp) (NTPP5), EC 3.6.1.19
   DATP + H2O -> DAMP + H+ + Diphosphate  (cytosol)
   Genes: WP_012633990.1

75. 5'-nucleotidase (dAMP) (NTD6), EC 3.1.3.89
   DAMP + H2O -> Deoxyadenosine + Phosphate  (cytosol)
   Genes: WP_041450493.1

76. Deoxyadenosine deaminase (DADA), EC 3.5.4.4
   Deoxyadenosine + H+ + H2O -> Deoxyinosine + Ammonium  (cytosol)
   Genes: WP_012526622.1 or WP_012631563.1

77. Ribonucleoside-diphosphate reductase (GDP) (RNDR2), EC 1.17.4.1
   GDP + Reduced thioredoxin -> DGDP + H2O + Oxidized thioredoxin  (cytosol)
   Genes: WP_012525412.1 or WP_012632756.1 or WP_012633500.1 or WP_015934764.1

78. Deoxyguanylate kinase (dGMP:ATP) (DGK1), EC 2.7.4.8
   ATP + DGMP <-> ADP + DGDP  (cytosol)
   Genes: WP_012633883.1

79. Nucleoside-diphosphate kinase (ATP:dGDP) (NDPK5), EC 2.7.4.6
   ATP + DGDP <-> ADP + DGTP  (cytosol)
   Genes: WP_012633491.1

80. Nucleoside triphosphate pyrophosphorylase (dgtp) (NTPP1), EC 3.6.1.19
   DGTP + H2O -> DGMP + H+ + Diphosphate  (cytosol)
   Genes: WP_012633990.1

81. 5'-nucleotidase (dGMP) (NTD8), EC 3.1.3.89
   DGMP + H2O -> Deoxyguanosine + Phosphate  (cytosol)
   Genes: WP_041450493.1

82. Nucleoside triphosphate tripolyhydrolase (NTPTP1), EC 3.1.5.1
   DGTP + H2O -> Deoxyguanosine + Inorganic triphosphate  (cytosol)
   Genes: WP_012632674.1

83. Ribonucleoside-diphosphate reductase (UDP) (RNDR4), EC 1.17.4.1
   Reduced thioredoxin + UDP -> DUDP + H2O + Oxidized thioredoxin  (cytosol)
   Genes: WP_012525412.1 or WP_012632756.1 or WP_012633500.1 or WP_015934764.1

84. Nucleoside-diphosphate kinase (ATP:dUDP) (NDPK6), EC 2.7.4.6
   ATP + DUDP <-> ADP + DUTP  (cytosol)
   Genes: WP_012633491.1

85. DUTP diphosphatase (DUTPDP), EC 3.6.1.23
   DUTP + H2O -> DUMP + H+ + Diphosphate  (cytosol)
   Genes: WP_012525226.1

86. 5'-nucleotidase (dUMP) (NTD1), EC 3.1.3.89
   DUMP + H2O -> Deoxyuridine + Phosphate  (cytosol)
   Genes: WP_041450493.1

87. Thymidylate synthase (TMDS), EC 2.1.1.45
   DUMP + 5,10-Methylenetetrahydrofolate -> 7,8-Dihydrofolate + DTMP  (cytosol)
   Genes: WP_012525257.1

88. DTMP kinase (DTMPK), EC 2.7.4.9
   ATP + DTMP <-> ADP + DTDP  (cytosol)
   Genes: WP_012633397.1 or WP_015934590.1

89. Nucleoside-diphosphate kinase (ATP:dTDP) (NDPK4), EC 2.7.4.6
   ATP + DTDP <-> ADP + DTTP  (cytosol)
   Genes: WP_012633491.1

90. Nucleoside triphosphate pyrophosphorylase (dttp) (NTPP7), EC 3.6.1.19
   DTTP + H2O -> DTMP + H+ + Diphosphate  (cytosol)
   Genes: WP_012633990.1

91. 5'-nucleotidase (dTMP) (NTD5), EC 3.1.3.89
   DTMP + H2O -> Phosphate + Thymidine  (cytosol)
   Genes: WP_041450493.1

92. Thymidine kinase (ATP:thymidine) (TMDK1), EC 2.7.1.21
   ATP + Thymidine -> ADP + DTMP + H+  (cytosol)
   Genes: WP_012633397.1

93. Uridylate kinase (dUMP) (URIDK2r), EC 2.7.4.9
   ATP + DUMP <-> ADP + DUDP  (cytosol)
   Genes: WP_012633397.1

94. Ribonucleoside-triphosphate reductase (ATP) (flavodoxin) (RNTR1c)
   ATP + Flavodoxin (reduced) - obsolete -> DATP + H2O + Flavodoxin (oxidized) - obsolete  (cytosol)

Genes: WP_012632672.1, WP_012526622.1, WP_012631563.1, WP_012633252.1, WP_012633306.1, WP_012633488.1, WP_012524861.1, WP_015934858.1, WP_012632051.1, WP_015934927.1, WP_012633578.1, WP_012631717.1, WP_012633883.1, WP_012524532.1, WP_012526802.1, WP_012632189.1, WP_012632846.1, WP_012633527.1, WP_012634206.1, WP_015934731.1, WP_015934932.1, WP_015935186.1, WP_015935188.1, WP_012633397.1, WP_015934590.1, WP_012632048.1, WP_012632049.1, WP_012525226.1, WP_012524213.1, WP_012631859.1, WP_012632410.1, WP_012631743.1, WP_015934442.1, WP_015934443.1, WP_015934444.1, WP_012633491.1, WP_012632829.1, WP_041450493.1, WP_015934472.1, WP_012633990.1, WP_015934630.1, WP_012633461.1, WP_012633881.1, WP_012632674.1, WP_012631734.1, WP_012633411.1, WP_012525412.1, WP_012632756.1, WP_012633500.1, WP_015934764.1, WP_012525257.1, WP_012524368.1, WP_012524212.1, WP_012526269.1